Organism: Acaryochloris marina MBIC11017. Proteins placed by automatic annotation (unreviewed entries).

Member: ribonucleoside-diphosphate reductase (EC 1.17.4.1). Genes: nrdA (AM1_F0047, A8ZQ30), nrdB (AM1_F0048, A8ZQ31)
  a 2'-deoxyribonucleoside 5'-diphosphate + [thioredoxin]-disulfide + H2O = a ribonucleoside 5'-diphosphate + [thioredoxin]-dithiol [RHEA:23252]

Pathway: DNA replication (genetic information processing) in Acaryochloris marina MBIC11017.
